Gluconeogenesis in Gimesia fumaroli

Class: Carbohydrate biosynthesis. Proteins placed by automatic annotation (unreviewed entries).

Member: pyruvate, water dikinase (EC 2.7.9.2). Genes: ppsA_1 (Enr17x_25110, A0A518IBJ5), ppsA_2 (Enr17x_39810, A0A518IFP9)
  pyruvate + ATP + H2O = phosphoenolpyruvate + AMP + phosphate + 2 H(+) [RHEA:11364]
Member: triose-phosphate isomerase (EC 5.3.1.1). Genes: tpiA (Enr17x_22020, A0A518IAN9)
  D-glyceraldehyde 3-phosphate = dihydroxyacetone phosphate [RHEA:18585]
Member: phosphoenolpyruvate carboxykinase (ATP) (EC 4.1.1.49). Genes: pckA (Enr17x_21660, A0A518IAI1)
  oxaloacetate + ATP = phosphoenolpyruvate + ADP + CO2 [RHEA:18617]
Member: pyruvate carboxylase (EC 6.4.1.1). Genes: cfiB (Enr17x_47570, A0A518IHX6)
  hydrogencarbonate + pyruvate + ATP = oxaloacetate + ADP + phosphate + H(+) [RHEA:20844]
